Organism: Salvia bowleyana
Source: MapMan bin assignment (PLAZA 5.0)

Genes assigned to this bin (3):
- SalBow4G1874
- SalBow5G3024
- SalBow5G4531

MapMan bin: Multi-process regulation > G-protein-dependent signalling > heterotrimeric G-protein complex > component gamma
Identifier: 27.9.2.4
Parent bin: Multi-process regulation > G-protein-dependent signalling > heterotrimeric G-protein complex
